Translation factors in Lederbergia lenta NCTC4824

Genome GCF_900478165.1 (Bacilli); 11 of 21 orthologous groups present.

- TufA, Translation elongation factor EF-Tu, a GTPase (COG0050): DQN84_RS00665 (WP_066145207.1, 395 aa)
- Pth, Peptidyl-tRNA hydrolase (COG0193; EC 3.1.1.29): DQN84_RS00300 (WP_066146198.1, 188 aa)
  an N-acyl-L-alpha-aminoacyl-tRNA + H2O = an N-acyl-L-amino acid + a tRNA + H(+)
- PrfA, Protein chain release factor RF1 (COG0216): DQN84_RS18945 (WP_066143966.1, 356 aa)
- Efp, Translation elongation factor P (EF-P)/translation initiation factor 5A (eIF-5A) (COG0231): DQN84_RS08495 (WP_066137473.1, 185 aa)
- Tsf, Translation elongation factor EF-Ts (COG0264): DQN84_RS12790 (WP_066139593.1, 293 aa)
- InfC, Translation initiation factor IF-3 (COG0290): DQN84_RS06900 (WP_066136965.1, 167 aa)
- InfA, Translation initiation factor IF-1 (COG0361): DQN84_RS00795 (WP_066145280.1, 72 aa)
- FusA, Translation elongation factor EF-G, a GTPase (COG0480): DQN84_RS00660 (WP_066145205.1, 692 aa)
- InfB, Translation initiation factor IF-2, a GTPase (COG0532): DQN84_RS12725 (WP_066139560.1, 761 aa)
- PrfB, Protein chain release factor PrfB (COG1186): DQN84_RS16905 (WP_111703524.1, 365 aa)
- PrfC, Peptide chain release factor RF-3 (COG4108): DQN84_RS13900 (WP_066140213.1, 526 aa)
Not found in this genome: SUI1 (COG0023), SUI2 (COG1093), GCD2 (COG1184), eRF1 (COG1503), GCD7 (COG1601), TIF6 (COG1976), EFB1 (COG2092), SelB (COG3276), TEF1 (COG5256), GCD11 (COG5257)
